Pentose phosphate pathway - Verrucosispora sp. NA02020
KEGG pathway ver00030
Organism: Verrucosispora sp. NA02020 (Prokaryotes > Bacteria > Actinomycetota > Micromonospora)
Derived from the reference map by orthology, which does not show that the pathway is active here.
Class: Metabolism > Carbohydrate metabolism

Pentose phosphate pathway (Pentose phosphate cycle) (module M00004, complete in this genome)
1) beta-D-Glucose 6-phosphate => D-Glucono-1,5-lactone 6-phosphate. beta-D-Glucose 6-phosphate + NADP+ <=> D-Glucono-1,5-lactone 6-phosphate + NADPH + H+ (R02736, EC 1.1.1.363, 1.1.1.49). Catalysed by glucose-6-phosphate 1-dehydrogenase: HUT12_15965, HUT12_22700. Alternatively: beta-D-Glucose 6-phosphate + NAD+ <=> D-Glucono-1,5-lactone 6-phosphate + NADH + H+ (R10907, EC 1.1.1.363, 1.1.1.388). Catalysed by glucose-6-phosphate 1-dehydrogenase: HUT12_15965, HUT12_22700; NAD+ dependent glucose-6-phosphate dehydrogenase: HUT12_13150.
2) D-Glucono-1,5-lactone 6-phosphate => 6-Phospho-D-gluconate. D-Glucono-1,5-lactone 6-phosphate + H2O <=> 6-Phospho-D-gluconate (R02035, EC 3.1.1.31). Catalysed by 6-phosphogluconolactonase: pgl (HUT12_22710); 6-phosphogluconolactonase: HUT12_26505.
3) 6-Phospho-D-gluconate => D-Ribulose 5-phosphate. 6-Phospho-D-gluconate + NADP+ <=> D-Ribulose 5-phosphate + CO2 + NADPH + H+ (R01528, EC 1.1.1.44). Catalysed by 6-phosphogluconate dehydrogenase: gndA (HUT12_29095), gnd (HUT12_32125). Alternatively: 6-Phospho-D-gluconate + NAD+ <=> D-Ribulose 5-phosphate + CO2 + NADH + H+ (R10221, EC 1.1.1.343). Catalysed by 6-phosphogluconate dehydrogenase: gndA, gnd.
4) D-Ribulose 5-phosphate <=> D-Xylulose 5-phosphate (R01529, EC 5.1.3.1). Catalysed by ribulose-phosphate 3-epimerase: rpe (HUT12_11145).
5) From the product of step 3: D-Ribulose 5-phosphate <=> D-Ribose 5-phosphate. D-Ribose 5-phosphate <=> D-Ribulose 5-phosphate (R01056, EC 5.3.1.6). Catalysed by ribose 5-phosphate isomerase B: HUT12_26000.
6) D-Ribose 5-phosphate + D-Xylulose 5-phosphate <=> Sedoheptulose 7-phosphate + D-Glyceraldehyde 3-phosphate. Sedoheptulose 7-phosphate + D-Glyceraldehyde 3-phosphate <=> D-Ribose 5-phosphate + D-Xylulose 5-phosphate (R01641, EC 2.2.1.1). Catalysed by transketolase: HUT12_22685, HUT12_31495.
7) Sedoheptulose 7-phosphate + D-Glyceraldehyde 3-phosphate <=> D-Erythrose 4-phosphate + D-Fructose 6-phosphate (R08575, EC 2.2.1.2). Catalysed by transaldolase: tal (HUT12_22690).
8) D-Erythrose 4-phosphate + D-Xylulose 5-phosphate <=> D-Fructose 6-phosphate + D-Glyceraldehyde 3-phosphate. D-Fructose 6-phosphate + D-Glyceraldehyde 3-phosphate <=> D-Erythrose 4-phosphate + D-Xylulose 5-phosphate (R01067, EC 2.2.1.1). Catalysed by transketolase: HUT12_22685, HUT12_31495.
9) D-Fructose 6-phosphate <=> alpha-D-Glucose 6-phosphate. alpha-D-Glucose 6-phosphate <=> D-Fructose 6-phosphate (R13199, EC 5.3.1.9). Catalysed by glucose-6-phosphate isomerase: pgi (HUT12_15960), HUT12_22695.
10) alpha-D-Glucose 6-phosphate <=> beta-D-Glucose 6-phosphate (R02739, EC 5.3.1.9). Catalysed by glucose-6-phosphate isomerase: pgi, HUT12_22695.

Formaldehyde assimilation, ribulose monophosphate pathway (module M00345, complete in this genome)
1) D-Ribulose 5-phosphate + Formaldehyde <=> D-arabino-Hex-3-ulose 6-phosphate (R05338, EC 4.1.2.43). Catalysed by 3-hexulose-6-phosphate synthase: HUT12_22585.
2) D-arabino-Hex-3-ulose 6-phosphate <=> D-Fructose 6-phosphate (R05339, EC 5.3.1.27). Catalysed by 6-phospho-3-hexuloisomerase: HUT12_22590.
3) D-Fructose 6-phosphate => D-Fructose 1,6-bisphosphate. ATP + D-Fructose 6-phosphate <=> ADP + D-Fructose 1,6-bisphosphate (R00756, EC 2.7.1.11). Catalysed by ATP-dependent phosphofructokinase / diphosphate-dependent phosphofructokinase: HUT12_24555.
4) D-Fructose 1,6-bisphosphate <=> D-Glyceraldehyde 3-phosphate. D-Fructose 1,6-bisphosphate <=> Glycerone phosphate + D-Glyceraldehyde 3-phosphate (R01068, EC 4.1.2.13). Catalysed by fructose-bisphosphate aldolase, class II: fbaA (HUT12_00745).

Further reactions
* 2-Dehydro-3-deoxy-6-phospho-D-gluconate <=> D-Glyceraldehyde 3-phosphate + Pyruvate (R05605, EC 4.1.2.14). Catalysed by 2-dehydro-3-deoxyphosphogluconate aldolase / (4S)-4-hydroxy-2-oxoglutarate aldolase: eda (HUT12_16225), HUT12_18650.
* D-Ribose 5-phosphate <=> 5-Phospho-alpha-D-ribose 1-diphosphate. ATP + D-Ribose 5-phosphate <=> AMP + 5-Phospho-alpha-D-ribose 1-diphosphate (R01049, EC 2.7.6.1). Catalysed by ribose-phosphate pyrophosphokinase: HUT12_04060.
* 2-Dehydro-3-deoxy-D-gluconate => 2-Dehydro-3-deoxy-6-phospho-D-gluconate. ATP + 2-Dehydro-3-deoxy-D-gluconate <=> ADP + 2-Dehydro-3-deoxy-6-phospho-D-gluconate (R01541, EC 2.7.1.45). Catalysed by 2-dehydro-3-deoxygluconokinase: HUT12_16230, HUT12_18645.
* D-Xylulose 5-phosphate => D-Glyceraldehyde 3-phosphate. D-Xylulose 5-phosphate + Orthophosphate <=> Acetyl phosphate + D-Glyceraldehyde 3-phosphate + H2O (R01621, EC 4.1.2.9). Catalysed by xylulose-5-phosphate/fructose-6-phosphate phosphoketolase: HUT12_09485.
* D-Fructose 6-phosphate <=> D-Fructose 1,6-bisphosphate. Diphosphate + D-Fructose 6-phosphate <=> Orthophosphate + D-Fructose 1,6-bisphosphate (R00764, EC 2.7.1.90). Catalysed by ATP-dependent phosphofructokinase / diphosphate-dependent phosphofructokinase: HUT12_24555.
* D-Fructose 1,6-bisphosphate => D-Fructose 6-phosphate. D-Fructose 1,6-bisphosphate + H2O <=> D-Fructose 6-phosphate + Orthophosphate (R00762, EC 3.1.3.11). Catalysed by fructose-1,6-bisphosphatase II: glpX (HUT12_04520).
* alpha-D-Glucose 6-phosphate <=> beta-D-Fructose 6-phosphate (R02740, EC 5.3.1.9). Catalysed by glucose-6-phosphate isomerase: pgi, HUT12_22695.
* D-Gluconic acid => 6-Phospho-D-gluconate. ATP + D-Gluconic acid <=> ADP + 6-Phospho-D-gluconate (R01737, EC 2.7.1.12). Catalysed by gluconokinase: HUT12_18635; gluconokinase: HUT12_21415.
* D-Glucono-1,5-lactone => D-Gluconic acid. D-Glucono-1,5-lactone + H2O <=> D-Gluconic acid (R01519, EC 3.1.1.17). Catalysed by gluconolactonase: HUT12_22185.
* D-Ribose <=> D-Ribose 5-phosphate. ATP + D-Ribose <=> ADP + D-Ribose 5-phosphate (R01051, EC 2.7.1.15). Catalysed by ribokinase: HUT12_07245.
* alpha-D-Ribose 1-phosphate <=> D-Ribose 5-phosphate (R01057, EC 5.4.2.2). Catalysed by phosphoglucomutase: HUT12_10030.
* 2-Deoxy-D-ribose 5-phosphate <=> D-Glyceraldehyde 3-phosphate. 2-Deoxy-D-ribose 5-phosphate <=> D-Glyceraldehyde 3-phosphate + Acetaldehyde (R01066, EC 4.1.2.4). Catalysed by deoxyribose-phosphate aldolase: deoC (HUT12_04265), deoC (HUT12_15050).
* Deoxyribose <=> 2-Deoxy-D-ribose 5-phosphate. 2-Deoxy-D-ribose 5-phosphate + ADP <=> Deoxyribose + ATP (R02750, EC 2.7.1.15). Catalysed by ribokinase: HUT12_07245.

Other genes on the map
* HUT12_28650: glucose 1-dehydrogenase [K22969; EC 1.1.1.47]

Modules complete in this genome
* Glucuronate degradation, glucuronate => pyruvate + glyceraldehyde-3P (M00061)
* Formaldehyde assimilation, ribulose monophosphate pathway (M00345)
* Pentose phosphate pathway (Pentose phosphate cycle) (M00004)
* PRPP biosynthesis, ribose-5P => PRPP (M00005)
* Pentose phosphate pathway, oxidative phase, glucose-6P => ribulose-5P (M00006)
* Pentose phosphate pathway, non-oxidative phase, fructose-6P => ribose-5P (M00007)
